# RNA polymerase - Helicobacter ailurogastricus
KEGG pathway hail03020
Organism: Helicobacter ailurogastricus (Prokaryotes > Bacteria > Campylobacterota > Helicobacter)
Projected from a reference pathway through KEGG orthologs, so not all of it need apply to this organism.
Class: Genetic Information Processing > Transcription

Genes:
ASB7_15470: hypothetical protein [K13797; EC 2.7.7.6]
rpoA (ASB7_00870): DNA-directed RNA polymerase subunit alpha [K03040; EC 2.7.7.6]
rpoZ (ASB7_04880): DNA-directed RNA polymerase subunit omega [K03060; EC 2.7.7.6]
